One subsystem of EMBL GEMs Aeromicrobium choanae 9H 4, a genome-scale metabolic model of Aeromicrobium choanae 9H 4: 3 reactions and 3 genes.
The model file names no subsystems; reactions are grouped by the subsystem or pathway that their identifiers have in BiGG, VMH, KEGG or MetaCyc, so a group may be only a fragment of its pathway.

reaction | equation | compartment | EC | gene rule | PMID
Adenylate kinase (Inorganic triphosphate) | AMP + Inorganic triphosphate <=> ADP + Diphosphate | cytosol | 2.7.4.3 | WP_078701288.1 | -
CTP synthase  NH3 | ATP + Ammonium + UTP => ADP + CTP + 2 H+ + Phosphate | cytosol | 6.3.4.2 | WP_078700240.1 | -
5-Methylcytosine aminohydrolase | H+ + H2O + 5-Methylcytosine <=> Ammonium + Thymine | cytosol | 3.5.4.1 | WP_078701323.1 | -

Genes: WP_078701288.1, WP_078700240.1, WP_078701323.1

Subsystem: Nucleotide Metabolism